Pathway: TGF-beta signaling pathway - Apteryx mantelli mantelli (North Island brown kiwi)
KEGG pathway aam04350
Organism: Apteryx mantelli mantelli (North Island brown kiwi) (Eukaryotes > Animals > Birds > Palaeognathae)
Genes are placed on KEGG's reference pathway by orthology. The organism may not use every step.
Class: Environmental Information Processing > Signal transduction

The transforming growth factor-beta (TGF-beta) family members, which include TGF-betas, activins and bone morphogenetic proteins (BMPs), are structurally related secreted cytokines found in species ranging from worms and insects to mammals. A wide spectrum of cellular functions such as proliferation, apoptosis, differentiation and migration are regulated by TGF-beta family members. TGF-beta family member binds to the Type II receptor and recruits Type I, whereby Type II receptor phosphorylates and activates Type I. The Type I receptor, in turn, phosphorylates receptor-activated Smads ( R-Smads: Smad1, Smad2, Smad3, Smad5, and Smad8). Once phosphorylated, R-Smads associate with the co-mediator Smad, Smad4, and the heteromeric complex then translocates into the nucleus. In the nucleus, Smad complexes activate specific genes through cooperative interactions with other DNA-binding and coactivator (or co-repressor) proteins.

Interactions and regulation (reference wiring, genes placed by orthology)
  BMP2 group (BMP2, BMP4, BMP6, 106497809 [BMP2], 106498530 [BMP2]) activates BMPR1A/BMPR1B/ACVR1.
  BMPR1A/BMPR1B/ACVR1 activates SMAD1/SMAD5/SMAD9 by phosphorylation.
  BMPR1A/BMPR1B/ACVR1 binds BMPR2/ACVR2A and the complex of HFE2 + NEO1.
  INHBB activates BMPR1A/BMPR1B/ACVR1.
  The complex of Fe3+ + TF activates TFRC.
  Fe3+ binds TF.
  NEO1 binds HFE2.
  RGMA/RGMB/106486414 [RGMA] binds BMPR1A/BMPR1B/ACVR1.
  SMAD1/SMAD5/SMAD9 activates SMAD4.
  GREM1/GREM2 inhibits BMP4 group (BMP2, BMP4, BMP5, BMP6, BMP7, GDF5, GDF6, AMH, 106497809 [BMP2], 106498530 [BMP2], 106486430 [GDF7], 106489521 [AMH]).
  BMP4 group activates BMPR2.
  NBL1 inhibits BMP4 group.
  106497809 [BMP2] group (BMP2, BMP4, 106497809 [BMP2], 106498530 [BMP2]) activates BMPR1A/BMPR1B/ACVR1.
  106493110 [NOG]/106493112 [NOG] inhibits BMP4 group.
  BAMBI inhibits BMPR1A/BMPR1B/ACVR1.
  The complex of SMAD4 + SMAD1/SMAD5/SMAD9 induces expression of ID2.
  MAPK1 inhibits SMAD1/SMAD5/SMAD9 and SMAD2/SMAD3.
  SMAD2/SMAD3 activates SMAD4.
  TMEM53 inhibits SMAD1/SMAD5/SMAD9.
  LEMD3 inhibits SMAD1/SMAD5/SMAD9 and SMAD2/SMAD3.
  THBS1 inhibits LTBP1.
  LTBP1 inhibits TGFB2/TGFB3.
  TGFB2/TGFB3 activates TGFBR2/106498480 [TGFBR2].
  TGFBR2/106498480 [TGFBR2] activates RHOA and PPP2CA/106494814 [PPP2C].
  PPP2CA/106494814 [PPP2C] activates RPS6KB1/106492594 [RPS6KB] by dephosphorylation.
  RHOA activates ROCK1.
  DCN inhibits TGFB2/TGFB3.
  IFNG indirectly activates SMAD6/SMAD7.
  SMAD6/SMAD7 inhibits SMAD2/SMAD3 and SMAD1/SMAD5/SMAD9.
  SMAD6/SMAD7 binds SMURF2/SMURF1.
  SMURF2/SMURF1 inhibits the complex of TGFBR2/106498480 [TGFBR2] + TGFBR1.
  BAMBI inhibits TGFBR1.
  TGFBR1 activates SMAD2/SMAD3 by phosphorylation.
  ZFYVE9/106485022 [MADHIP] dissociates from SMAD2/SMAD3.
  The complex of SMAD4 + SMAD2/SMAD3 activates the complex of TFDP1 + E2F4/E2F5 + RBL1.
  The complex of TFDP1 + E2F4/E2F5 + RBL1 represses expression of MYC.
  The complex of SKP1 + CUL1 + RBX1 inhibits SMAD2/SMAD3.
  106485756 [SKI]/106485757 [SKI] binds the complex of NCOR1 + SKIL + HDAC2/HDAC1 + SIN3A.
  The complex of 106485756 [SKI]/106485757 [SKI] + NCOR1 + SKIL + HDAC2/HDAC1 + SIN3A inhibits SMAD4.
  FMOD inhibits TGFB2/TGFB3.
  LRRC32/NRROS/106484142 [LRRC32] activates TGFB2/TGFB3 by binding.
  TGIF2/106484575 [TGIF1] inhibits SMAD2/SMAD3.
  FST inhibits INHBA group (INHBA, INHBB, INHBC, 106482155 [INHBC]).
  INHBA group activates ACVR2A/ACVR2B.
  INHBA group inhibits TGFB2/TGFB3 and 106496079 [NODAL].
  106496079 [NODAL] activates ACVR2A/ACVR2B.
  106482737 [LEFTY] inhibits TGFB2/TGFB3 and 106496079 [NODAL].
  BAMBI inhibits ACVR1/ACVR1B.
  ACVR1/ACVR1B activates SMAD2/SMAD3 by phosphorylation.
  ACVR1B/ACVR1C activates SMAD2/SMAD3 by phosphorylation.
  The complex of SMAD4 + SMAD2/SMAD3 induces expression of PITX2.

Genes
  INHBC (106482148): inhibin beta C subunit [K22688]
  106482155: inhibin beta C chain-like [K22688]
  CREBBP (106482329): CREB binding protein [K04498; EC 2.3.1.48]
  RGMA (106482515): repulsive guidance molecule family member a [K23096]
  106482737: left-right determination factor 1-like [K04668]
  THBS1 (106482797): thrombospondin 1 [K16857]
  TGFB3 (106482877): transforming growth factor beta 3 [K13377]
  GREM1 (106483145): gremlin 1, DAN family BMP antagonist [K23318]
  GDF6 (106483860): growth differentiation factor 6 [K20012]
  FMOD (106483945): fibromodulin [K08121]
  106484142: leucine-rich repeat-containing protein 32-like [K26316]
  E2F4 (106484508): E2F transcription factor 4 [K04682]
  106484575: homeobox protein AKR [K19383]
  ROCK1 (106484740): Rho associated coiled-coil containing protein kinase 1 [K04514; EC 2.7.11.39]
  106485022: zinc finger FYVE domain-containing protein 16-like [K04679]
  LTBP1 (106485480): latent transforming growth factor beta binding protein 1 [K19559]
  GREM2 (106485570): gremlin 2, DAN family BMP antagonist [K23318]
  106485756: ski oncogene [K26503]
  106485757: ski oncogene-like [K26503]
  NEO1 (106486121): neogenin 1 [K06766]
  106486414: repulsive guidance molecule A-like [K23096]
  106486430: growth/differentiation factor 7-like [K20013]
  ACVR1C (106486546): activin A receptor type 1C [K13568; EC 2.7.11.30]
  ACVR1 (106486557): activin A receptor type 1 [K04675; EC 2.7.11.30]
  SKIL (106486594): SKI like proto-oncogene [K18499]
  MAPK1 (106486864): mitogen-activated protein kinase 1 [K04371; EC 2.7.11.24]
  SKP1 (106487187): S-phase kinase associated protein 1 [K03094]
  PPP2CA (106487221): protein phosphatase 2 catalytic subunit alpha [K04382; EC 3.1.3.16]
  SMAD5 (106487236): SMAD family member 5 [K16790]
  NBL1 (106487367): neuroblastoma 1, DAN family BMP antagonist [K19558]
  SP1 (106487505): Sp1 transcription factor [K04684]
  SMAD6 (106487651): SMAD family member 6 [K04677]
  SMAD3 (106487670): SMAD family member 3 [K23605]
  LEMD3 (106488147): LEM domain containing 3 [K19410]
  106488223: histone acetyltransferase p300-like [K04498; EC 2.3.1.48]
  IFNG (106488479): interferon gamma [K04687]
  DCN (106488654): decorin [K04660]
  RBX1 (106488968): ring-box 1 [K03868; EC 2.3.2.32]
  106489521: muellerian-inhibiting factor-like [K04665]
  AMH (106489527): anti-Mullerian hormone [K04665]
  HDAC2 (106489693): histone deacetylase 2 [K06067; EC 3.5.1.98]
  BAMBI (106490029): BMP and activin membrane bound inhibitor [K10162]
  ACVR2B (106490270): activin A receptor type 2B [K13596; EC 2.7.11.30]
  BMP2 (106490352): bone morphogenetic protein 2 [K21283]
  TGFB2 (106490440): transforming growth factor beta 2 [K13376]
  LRRC32 (106490808): leucine rich repeat containing 32 [K26316]
  TGFBR1 (106491015): transforming growth factor beta receptor 1 [K04674; EC 2.7.11.30]
  ZFYVE9 (106491075): zinc finger FYVE-type containing 9 [K04679]
  RHOA (106491145): ras homolog family member A [K04513]
  TGFBR2 (106491249): transforming growth factor beta receptor 2 [K04388; EC 2.7.11.30]
  BMP7 (106491732): bone morphogenetic protein 7 [K16621]
  BMPR1B (106491882): bone morphogenetic protein receptor type 1B [K13578; EC 2.7.11.30]
  SMAD1 (106492006): SMAD family member 1 [K04676]
  PITX2 (106492134): paired like homeodomain 2 [K04686]
  BMPR2 (106492422): bone morphogenetic protein receptor type 2 [K04671; EC 2.7.11.30]
  106492594: ribosomal protein S6 kinase beta-2-like [K04688; EC 2.7.11.1]
  TF (106492614): transferrin [K14736]
  NRROS (106492618): negative regulator of reactive oxygen species [K26317]
  106493110: noggin [K04658]
  106493112: noggin [K04658]
  SMURF2 (106493128): SMAD specific E3 ubiquitin protein ligase 2 [K04678; EC 2.3.2.26]
  BMP5 (106493255): bone morphogenetic protein 5 [K04663]
  HDAC1 (106493331): histone deacetylase 1 [K06067; EC 3.5.1.98]
  NCOR1 (106493755): nuclear receptor corepressor 1 [K04650]
  TFDP1 (106494055): transcription factor Dp-1 [K04683]
  FST (106494556): follistatin [K04661]
  BMP4 (106494596): bone morphogenetic protein 4 [K04662]
  ID2 (106494736): inhibitor of DNA binding 2, HLH protein [K17693]
  106494814: uncharacterized LOC106494814 [K04382; EC 3.1.3.16]
  SMAD4 (106494875): SMAD family member 4 [K04501]
  RGMB (106495084): repulsive guidance molecule family member b [K06847]
  CUL1 (106495275): cullin 1 [K03347]
  INHBA (106495279): inhibin beta A subunit [K04667]
  HFE2 (106495951): hemochromatosis type 2 (juvenile) [K23100]
  106496079: nodal homolog [K04666]
  MYC (106496220): v-myc avian myelocytomatosis viral oncogene homolog [K04377]
  E2F5 (106496261): E2F transcription factor 5 [K04682]
  FBN1 (106496465): fibrillin 1 [K06825]
  THSD4 (106496472): thrombospondin type 1 domain containing 4 [K23377]
  SIN3A (106496547): SIN3 transcription regulator family member A [K11644]
  SMURF1 (106496882): SMAD specific E3 ubiquitin protein ligase 1 [K04678; EC 2.3.2.26]
  SMAD2 (106497650): SMAD family member 2 [K04500]
  106497809: bone morphogenetic protein 7-like [K21283]
  TFRC (106498260): transferrin receptor [K06503]
  106498480: TGF-beta receptor type-2-like [K04388; EC 2.7.11.30]
  ACVR2A (106498516): activin A receptor type 2A [K04670; EC 2.7.11.30]
  106498530: bone morphogenetic protein 2-like [K21283]
  INHBB (106499052): inhibin beta B subunit [K22687]
  ACVR1B (106499430): activin A receptor type 1B [K13567; EC 2.7.11.30]
  BMPR1A (106499867): bone morphogenetic protein receptor type 1A [K04673; EC 2.7.11.30]
  TGIF2 (106499901): TGFB induced factor homeobox 2 [K19553]
  GDF5 (106499905): growth differentiation factor 5 [K04664]
  RBL1 (106499916): RB transcriptional corepressor like 1 [K04681]
  SMAD7 (106500070): SMAD family member 7 [K19631]
  TMEM53 (106500313): transmembrane protein 53 [K28359]
  RPS6KB1 (106500339): ribosomal protein S6 kinase B1 [K04688; EC 2.7.11.1]
  SMAD9 (106500358): SMAD family member 9 [K16791]
  BMP6 (106500447): bone morphogenetic protein 6 [K16620]

Compounds on the reference map, across all species
Fe3+

Related pathways
  MAPK signaling pathway; Cell cycle; Ubiquitin mediated proteolysis; Apoptosis
